MapMan bin: Cell wall organisation > hemicellulose > xyloglucan > biosynthesis > galactosyltransferase (XLT2)
Species: Lolium perenne
Database: MapMan bin assignment (PLAZA 5.0)
Identifier: 21.2.1.1.6
Parent bin: Cell wall organisation > hemicellulose > xyloglucan > biosynthesis

Genes assigned to this bin (2):
- V3.Lp_chr2_0G19532
- V3.Lp_chr2_0G19540
